# Protein homeostasis > protein quality control > smallHsp holdase chaperone activities > class-C-IV protein

Organism: Arabidopsis thaliana
Source: MapMan bin assignment (PLAZA 5.0)

Genes assigned to this bin (1):
- AT2G19310 (HSP20-like chaperones superfamily protein)

Identifier: 19.1.8.4
Parent bin: Protein homeostasis > protein quality control > smallHsp holdase chaperone activities
